Organism: Lotus japonicus
Source: MapMan bin assignment (MapMan store resource 543)

Genes assigned to this bin (1):
- lotjagi5g1v0360700

MapMan bin: Redox homeostasis > glutathione-based redox regulation > glutathione degradation > deaminated-glutathione amidase
Identifier: 10.3.2.3
Parent bin: Redox homeostasis > glutathione-based redox regulation > glutathione degradation
